Nucleotide metabolism > pyrimidines > catabolism > pseudouridine catabolic pathway > pseudouridine monophosphate glycosylase (PUMY)
Miscanthus sinensis, MapMan bin assignment (PLAZA 5.0)

Identifier: 6.2.4.7.2
Parent bin: Nucleotide metabolism > pyrimidines > catabolism > pseudouridine catabolic pathway

Genes assigned to this bin (2):
- Misin16G025800
- MisinT058100
